SLC4A7: predicted functional interactions
Reactome functional interaction network. Organism: Homo sapiens.

SLC4A7 has a predicted functional interaction (classifier score) with CFTR (0.91), SLC4A8 (0.94).